A KEGG organism pathway
Organism: Microbulbifer pacificus (Prokaryotes > Bacteria > other Gammaproteobacteria > Microbulbifer)
Genes are placed on KEGG's reference pathway by orthology. The organism may not use every step.

Reaction sequence 1
(1) L-Glutamate => L-Glutamyl-tRNA(Glu). tRNA(Glu) + L-Glutamate + ATP <=> L-Glutamyl-tRNA(Glu) + Diphosphate + AMP (R05578, EC 6.1.1.17). Catalysed by glutamyl-tRNA synthetase: gltX (R5R33_13880).
(2) L-Glutamyl-tRNA(Glu) => (S)-4-Amino-5-oxopentanoate. L-Glutamyl-tRNA(Glu) + NADPH + H+ <=> (S)-4-Amino-5-oxopentanoate + tRNA(Glu) + NADP+ (R04109, EC 1.2.1.70). Catalysed by glutamyl-tRNA reductase: hemA (R5R33_14280).
(3) (S)-4-Amino-5-oxopentanoate => 5-Aminolevulinate. 5-Aminolevulinate <=> (S)-4-Amino-5-oxopentanoate (R02272, EC 5.4.3.8). Catalysed by glutamate-1-semialdehyde 2,1-aminomutase: hemL (R5R33_07300).
(4) 5-Aminolevulinate => Porphobilinogen. 2 5-Aminolevulinate <=> Porphobilinogen + 2 H2O (R00036, EC 4.2.1.24). Catalysed by porphobilinogen synthase: hemB (R5R33_07315).
(5) Porphobilinogen => Hydroxymethylbilane. 4 Porphobilinogen + H2O <=> Hydroxymethylbilane + 4 Ammonia (R00084, EC 2.5.1.61). Catalysed by hydroxymethylbilane synthase: hemC (R5R33_08525).
(6) Hydroxymethylbilane => Uroporphyrinogen III. Hydroxymethylbilane <=> Uroporphyrinogen III + H2O (R03165, EC 4.2.1.75). Catalysed by uroporphyrinogen-III synthase: R5R33_08530.
(7) Uroporphyrinogen III => Coproporphyrinogen III. Uroporphyrinogen III <=> Coproporphyrinogen III + 4 CO2 (R03197, EC 4.1.1.37). Catalysed by uroporphyrinogen decarboxylase: hemE (R5R33_08415).
(8) Coproporphyrinogen III => Protoporphyrinogen IX. Coproporphyrinogen III + Oxygen <=> Protoporphyrinogen IX + 2 CO2 + 2 H2O (R03220, EC 1.3.3.3). Catalysed by coproporphyrinogen III oxidase: hemF (R5R33_09365). Alternatively: Coproporphyrinogen III + 2 S-Adenosyl-L-methionine <=> Protoporphyrinogen IX + 2 CO2 + 2 L-Methionine + 2 5'-Deoxyadenosine (R06895, EC 1.3.98.3). Catalysed by oxygen-independent coproporphyrinogen III oxidase: hemN (R5R33_12360).
(9) Protoporphyrinogen IX => Protoporphyrin. Protoporphyrinogen IX + 3 Acceptor <=> Protoporphyrin + 3 Reduced acceptor (R12605, EC 1.3.99.-). Catalysed by protoporphyrinogen IX oxidase: hemJ (R5R33_07290).
(10) Protoporphyrin => Heme. Protoporphyrin + Fe2+ <=> Heme + 2 H+ (R00310, EC 4.98.1.1). Catalysed by protoporphyrin/coproporphyrin ferrochelatase: hemH (R5R33_02585).

Reaction sequence 2
(1) L-Glutamyl-tRNA(Glu) => (S)-4-Amino-5-oxopentanoate. Reaction R04109 (hemA), as in step 2 of reaction sequence 1.
(2) (S)-4-Amino-5-oxopentanoate => 5-Aminolevulinate. Reaction R02272 (hemL), as in step 3 of reaction sequence 1.
(3) 5-Aminolevulinate => Porphobilinogen. Reaction R00036 (hemB), as in step 4 of reaction sequence 1.
(4) Porphobilinogen => Hydroxymethylbilane. Reaction R00084 (hemC), as in step 5 of reaction sequence 1.
(5) Hydroxymethylbilane => Uroporphyrinogen III. Reaction R03165 (R5R33_08530), as in step 6 of reaction sequence 1.
(6) Uroporphyrinogen III => Precorrin 2. 2 S-Adenosyl-L-methionine + Uroporphyrinogen III <=> 2 S-Adenosyl-L-homocysteine + Precorrin 2 (R03194, EC 2.1.1.107). Catalysed by uroporphyrin-III C-methyltransferase / precorrin-2 dehydrogenase / sirohydrochlorin ferrochelatase: cysG (R5R33_00470); uroporphyrin-III C-methyltransferase: R5R33_08535.
(7) Precorrin 2 => Sirohydrochlorin. Precorrin 2 + NAD+ <=> Sirohydrochlorin + NADH + H+ (R03947, EC 1.3.1.76). Catalysed by uroporphyrin-III C-methyltransferase / precorrin-2 dehydrogenase / sirohydrochlorin ferrochelatase: cysG.
(8) Sirohydrochlorin => Siroheme. Siroheme + 2 H+ <=> Fe2+ + Sirohydrochlorin (R02864, EC 4.99.1.4). Catalysed by uroporphyrin-III C-methyltransferase / precorrin-2 dehydrogenase / sirohydrochlorin ferrochelatase: cysG.

Further reactions
Cob(II)yrinate a,c diamide => Adenosyl cobyrinate a,c diamide. 2 ATP + 2 Cob(II)yrinate a,c diamide + [Reduced NADPH---hemoprotein reductase] <=> 2 Triphosphate + 2 Adenosyl cobyrinate a,c diamide + [Oxidized NADPH---hemoprotein reductase] (R12184, EC 2.5.1.17). Catalysed by cob(I)alamin adenosyltransferase: cobO (R5R33_07100).
Coproporphyrin III => Fe-coproporphyrin III. Fe-coproporphyrin III + 2 H+ <=> Coproporphyrin III + Fe2+ (R11329, EC 4.99.1.9). Catalysed by protoporphyrin/coproporphyrin ferrochelatase: hemH.
Cob(I)yrinate a,c diamide => Adenosyl cobyrinate a,c diamide. Cob(I)yrinate a,c diamide + ATP <=> Adenosyl cobyrinate a,c diamide + Triphosphate (R05220, EC 2.5.1.17). Catalysed by cob(I)alamin adenosyltransferase: cobO.
Uroporphyrinogen I => Coproporphyrinogen I. Uroporphyrinogen I <=> Coproporphyrinogen I + 4 CO2 (R04972, EC 4.1.1.37). Catalysed by uroporphyrinogen decarboxylase: hemE.
Fe2+ => Fe3+. Oxygen + 4 Fe2+ + 4 H+ <=> 4 Fe3+ + 2 H2O (R00078, EC 1.16.3.1). Catalysed by bacterioferritin: bfr (R5R33_04180).
Heme => Heme O. Heme + H2O + trans,trans-Farnesyl diphosphate <=> Heme O + Diphosphate (R07411, EC 2.5.1.141). Catalysed by heme o synthase: cyoE (R5R33_09255), cyoE (R5R33_11470).
Heme O => Heme A. Heme O + H2O + 2 Acceptor <=> Heme A + 2 Reduced acceptor (R07412, EC 1.17.99.9). Catalysed by heme a synthase: R5R33_09260.
Heme => Biliverdin-IX-delta + Fe2+. Heme + 3 Reduced acceptor + 3 Oxygen <=> Biliverdin-IX-delta + CO + Fe2+ + 3 Acceptor + 3 H2O (R11816, EC 1.14.99.58). Catalysed by heme oxygenase (biliverdin-IX-beta and delta-forming): R5R33_12380.
Heme => Biliverdin-IX-beta + Fe2+. Heme + 3 Reduced acceptor + 3 Oxygen <=> Biliverdin-IX-beta + CO + Fe2+ + 3 Acceptor + 3 H2O (R11817, EC 1.14.99.58). Catalysed by heme oxygenase (biliverdin-IX-beta and delta-forming): R5R33_12380.
Cob(I)alamin => Cobamide coenzyme. ATP + Cob(I)alamin <=> Triphosphate + Cobamide coenzyme (R01492, EC 2.5.1.17). Catalysed by cob(I)alamin adenosyltransferase: cobO.
Cobinamide => Adenosyl cobinamide. ATP + Cobinamide <=> Triphosphate + Adenosyl cobinamide (R07268, EC 2.5.1.17). Catalysed by cob(I)alamin adenosyltransferase: cobO.

The pathway described above: Porphyrin metabolism - Microbulbifer pacificus
KEGG pathway mpaf00860
Class: Metabolism > Metabolism of cofactors and vitamins

Modules complete in this genome
Heme biosynthesis, plants and bacteria, glutamate => heme (M00121)
Siroheme biosynthesis, glutamyl-tRNA => siroheme (M00846)
